Organism: Prasinoderma coloniale
Source: MapMan bin assignment (PLAZA 5.0)

Component RPA1 (1):
PRCOL_00003597

Component RPA2 (1):
PRCOL_00000113

Component RPA3 (1):
PRCOL_00005602

MapMan bin: Cell cycle organisation > DNA replication > elongation > single-stranded-DNA binding RPA complex
Identifier: 13.2.3.5
Parent bin: Cell cycle organisation > DNA replication > elongation
Child terms with annotated genes: Cell cycle organisation > DNA replication > elongation > single-stranded-DNA binding RPA complex > component RPA1 (1); Cell cycle organisation > DNA replication > elongation > single-stranded-DNA binding RPA complex > component RPA2 (1); Cell cycle organisation > DNA replication > elongation > single-stranded-DNA binding RPA complex > component RPA3 (1)
